Malonyl-CoA biosynthesis in Prauserella marina

Class: Lipid metabolism. Proteins placed by automatic annotation (unreviewed entries).

Sub-pathway: malonyl-CoA from acetyl-CoA
Step 1 of 1: acetyl-CoA carboxytransferase (EC 2.1.3.15). Genes: SAMN05421630_103567 (A0A222VJN9)
  N(6)-carboxybiotinyl-L-lysyl-[protein] + acetyl-CoA = N(6)-biotinyl-L-lysyl-[protein] + malonyl-CoA [RHEA:54728]
